# Thiamine Pyrophosphate Biosynthesis (PW491362)

Organism: Prevotella pallens ATCC 700821
Category: Metabolic
Propagated by homology from PW002028

## Description
The biosynthesis of thiamin begins with a PRPP being degraded by reacting with a water molecule and an L-glutamine through a amidophosphoribosyl transferase resulting in the release of an L-glutamate, a diphosphate and a 5-phospho-beta-d-ribosylamine(PRA). The latter compound, PRA, is further degrade through a phosphoribosylamine glycine ligase by reacting with a glycine and an ATP. This reaction results in the release of a hydrogen ion, an ADP, a phosphate and a N1-(5-phospho-beta-d-ribosyl)glycinamide(GAR). GAR can be metabolized by two different phosphoribosylglycinamide formyltransferase. GAR reacts with a N10-formyl tetrahydrofolate, in this case 10-formyl-tetrahydrofolate mono-L-glutamate, through a phosphoribosylglycinamide formyltransferase 1 resulting in the release of a hydroge ion, a tetrahydrofolate and a N2-formyl-N1-(5-phospho-Beta-D-ribosyl)glycinamide(FGAR). On the other hand, GAR can react with a formate and an ATP molecule through a phosphoribosylglycinamide formyltransferase 2 resulting in a release of a ADP, a phosphate, a hydrogen ion and a FGAR. The FGAR compound gets degraded by interacting with a water molecule, an L-glutamine and an ATP molecule thorugh a phosphoribosylformylglycinamide synthase resulting in the release of a L-glutamate, a phosphate, an ADP molecule, a hydrogen ion and a 2-(formamido)-N1-(5-phopho-Beta-D-ribosyl)acetamidine (FGAM). This compound is further degraded by reacting with an ATP molecule through a phosphoribosylformylglycinamide cyclo-ligase resulting in the release of a phosphate, an ADP, a hydrogen ion and a 5-amino-1-(5-phospho-beta-d-ribosyl)imidazole (AIR). The AIR molecule is degraded by reacting with a S-adenosyl-L-methionine through a HMP-P synthase resulting in the release of 3 hydrogen ions, a carbon monoxide, a formate molecule, L-methionine, 5'-deoxyadenosine and 4- amino-2-methyl-5-phophomethylpyrimidine (HMP-P). This resulting compound is phosphorylated thorugh a ATP driven phosphohydroxymethylpyrimidine kinase resulting in the release of an ADP and 4-amino-2-methyl-5-diphosphomethylpyrimidine (HMP-PP). The resulting compound interacts with a thiazole tautomer and 2 hydrogen ion through a Thiamine phosphate synthase resulting in the release of a pyrophosphate, a carbon dioxide molecule and Thiamin phosphate. This compound is phosphorylated through an ATP driven thiamin monophosphate kinase resulting in a release of an ADP and a thiamin diphosphate.

## Proteins
Amidophosphoribosyltransferase; Phosphoribosylamine--glycine ligase; Phosphoribosylglycinamide formyltransferase; Uncharacterized protein; Phosphoribosylformylglycinamidine cyclo-ligase; Thiamine-phosphate synthase; Thiamine-monophosphate kinase; Phosphoribosylaminoimidazole carboxylase ATPase subunit; Kinase

## Genes in the diagram
purF, purD, purN, HMPREF9144_0995, purM2, hup, thiE2, thiL, purK

## Compounds and other labels in the diagram
10-formyl-tetrahydrofolate mono-L-glutamate; 2-((2R,5Z)-2-Carboxy-4-methylthiazol-5(2H)-ylidene)ethyl phosphate; 2-(Formamido)-N1-(5-phospho-D-ribosyl)acetamidine; 4-amino-2-methyl-5-diphosphomethylpyrimidine; 4-amino-2-methyl-5-phosphomethylpyrimidine; 5'-Deoxyadenosine; 5'-Phosphoribosyl-N-formylglycinamide; 5-Aminoimidazole ribonucleotide; 5-Phosphoribosylamine; Adenosine diphosphate; Adenosine triphosphate; amidophosphoribosyltransferase; Carbon dioxide; Carbon monoxide; D-Glutamine; Formic acid; Glycine; Hydrogen Ion; L-Glutamic acid; L-Glutamine; L-Methionine; Magnesium; N1-(5-phospho-β-D-ribosyl)glycinamide; NADH; NADPH; Phosphate; Phosphoribosyl pyrophosphate; Potassium; Protein; Pyrophosphate; S-Adenosylmethionine; tetrahydropteroyl mono-L-glutamate; Thiamine monophosphate; Thiamine pyrophosphate; Water

## Reactions among these elements
1. 5-Phosphoribosylamine + Pyrophosphate + L-Glutamic acid <=> L-Glutamine + Phosphoribosyl pyrophosphate + Water; enzyme: Amidophosphoribosyltransferase, amidophosphoribosyl transferase